5-phospho-alpha-D-ribose 1-diphosphate biosynthesis in Rhodovulum euryhalinum

Class: Metabolic intermediate biosynthesis. Proteins placed by automatic annotation (unreviewed entries).

Sub-pathway: 5-phospho-alpha-D-ribose 1-diphosphate from D-ribose 5-phosphate (route I)
Step 1 of 1: ribose-phosphate diphosphokinase (EC 2.7.6.1). Genes: prs (EV655_10261, A0A4R2KLB3)
  D-ribose 5-phosphate + ATP = 5-phospho-alpha-D-ribose 1-diphosphate + AMP + H(+) [RHEA:15609]

Sub-pathway: 5-phospho-alpha-D-ribose 1-diphosphate from D-ribose 5-phosphate (route II)
Step 3 of 3: ribose 1,5-bisphosphate phosphokinase (EC 2.7.4.23). Genes: phnN (EV655_103274, A0A4R2L1Y0)
  alpha-D-ribose 1,5-bisphosphate + ATP = 5-phospho-alpha-D-ribose 1-diphosphate + ADP [RHEA:20109]

Not placed at a step:
Member: phosphopentomutase (EC 5.4.2.7). Genes: deoB (EV655_103120, A0A4R2KGL4)
  alpha-D-ribose 1-phosphate = D-ribose 5-phosphate [RHEA:18793]
  2-deoxy-alpha-D-ribose 1-phosphate = 2-deoxy-D-ribose 5-phosphate [RHEA:27658]
